Pathway: Amino sugar and nucleotide sugar metabolism - Echinicola vietnamensis
KEGG pathway evi00520
Organism: Echinicola vietnamensis (Prokaryotes > Bacteria > Bacteroidota > Echinicola)
The steps and any description are KEGG's general ones. This genome's genes are matched to them by orthology.
Class: Metabolism > Glycan biosynthesis and metabolism

GDP-Man biosynthesis, Fru-6P => GDP-Man (module M01000, complete in this genome):
(1) D-Fructose 6-phosphate <=> D-Mannose 6-phosphate. D-Mannose 6-phosphate <=> D-Fructose 6-phosphate (R00772, EC 5.3.1.8). Catalysed by mannose-6-phosphate isomerase: Echvi_3907.
(2) D-Mannose 6-phosphate <=> D-Mannose 1-phosphate (R01818, EC 5.4.2.8). Catalysed by phosphomannomutase: Echvi_1178.
(3) D-Mannose 1-phosphate <=> GDP-mannose. GTP + D-Mannose 1-phosphate <=> Diphosphate + GDP-mannose (R00885, EC 2.7.7.13). Catalysed by mannose-1-phosphate guanylyltransferase: Echvi_0164, Echvi_3798, Echvi_4408.

UDP-Gal biosynthesis, Gal => UDP-Gal (module M00554, complete in this genome):
(1) alpha-D-Galactose => alpha-D-Galactose 1-phosphate. ATP + alpha-D-Galactose <=> ADP + alpha-D-Galactose 1-phosphate (R01092, EC 2.7.1.6). Catalysed by galactokinase: Echvi_0696.
(2) alpha-D-Galactose 1-phosphate <=> UDP-alpha-D-galactose. UDP-glucose + alpha-D-Galactose 1-phosphate <=> D-Glucose 1-phosphate + UDP-alpha-D-galactose (R00955, EC 2.7.7.12). Catalysed by UDPglucose--hexose-1-phosphate uridylyltransferase: Echvi_0695.

UDP-GlcA/GalA biosynthesis, UDP-Glc => UDP-GlcA => UDP-GalA (module M00999, complete in this genome):
(1) UDP-glucose => UDP-glucuronate. UDP-glucose + H2O + 2 NAD+ <=> UDP-glucuronate + 2 NADH + 2 H+ (R00286, EC 1.1.1.22). Catalysed by UDPglucose 6-dehydrogenase: Echvi_3786, Echvi_4404, Echvi_4410.
(2) UDP-glucuronate <=> UDP-D-galacturonate (R01385, EC 5.1.3.6). Catalysed by UDP-glucuronate 4-epimerase: Echvi_2328, Echvi_3804.

UDP-MurNAc biosynthesis, Fru-6P => UDP-MurNAc (module M00995, partly present):
(1) D-Fructose 6-phosphate => D-Glucosamine 6-phosphate. L-Glutamine + D-Fructose 6-phosphate <=> L-Glutamate + D-Glucosamine 6-phosphate (R00768, EC 2.6.1.16). Catalysed by glutamine---fructose-6-phosphate transaminase (isomerizing): Echvi_1524.
(2) D-Glucosamine 6-phosphate <=> alpha-D-Glucosamine 1-phosphate. Reaction R02060. No gene is listed for this step.
(3) alpha-D-Glucosamine 1-phosphate => N-Acetyl-alpha-D-glucosamine 1-phosphate. Reaction R05332. No gene is listed for this step.
(4) N-Acetyl-alpha-D-glucosamine 1-phosphate => UDP-N-acetyl-alpha-D-glucosamine. Reaction R00416. No gene is listed for this step.
(5) UDP-N-acetyl-alpha-D-glucosamine => UDP-N-acetyl-3-(1-carboxyvinyl)-D-glucosamine. Phosphoenolpyruvate + UDP-N-acetyl-alpha-D-glucosamine <=> UDP-N-acetyl-3-(1-carboxyvinyl)-D-glucosamine + Orthophosphate (R00660, EC 2.5.1.7). Catalysed by UDP-N-acetylglucosamine 1-carboxyvinyltransferase: Echvi_0294.
(6) UDP-N-acetyl-3-(1-carboxyvinyl)-D-glucosamine => UDP-N-acetylmuramate. UDP-N-acetylmuramate + NAD+ <=> UDP-N-acetyl-3-(1-carboxyvinyl)-D-glucosamine + NADH + H+ (R03191, EC 1.3.1.98). Catalysed by UDP-N-acetylmuramate dehydrogenase: Echvi_2977. Alternatively: UDP-N-acetylmuramate + NADP+ <=> UDP-N-acetyl-3-(1-carboxyvinyl)-D-glucosamine + NADPH + H+ (R03192, EC 1.3.1.98). Catalysed by UDP-N-acetylmuramate dehydrogenase: Echvi_2977.

UDP-Glc biosynthesis, Glc => UDP-Glc (module M00549, partly present):
(1) alpha-D-Glucose => alpha-D-Glucose 6-phosphate. ATP + alpha-D-Glucose <=> ADP + alpha-D-Glucose 6-phosphate (R01786, EC 2.7.1.2). Catalysed by glucokinase: Echvi_3311, Echvi_3420, Echvi_3894. Alternatively: Polyphosphate + alpha-D-Glucose <=> Polyphosphate + alpha-D-Glucose 6-phosphate (R02189, EC 2.7.1.63). Catalysed by polyphosphate glucokinase: Echvi_1909.
(2) alpha-D-Glucose 6-phosphate <=> D-Glucose 1-phosphate. D-Glucose 1-phosphate <=> alpha-D-Glucose 6-phosphate (R00959, EC 5.4.2.2). Catalysed by phosphoglucomutase: Echvi_2982.
(3) D-Glucose 1-phosphate <=> UDP-glucose. Reaction R00289. No gene is listed for this step.

Further reactions:
* 1,6-Anhydro-N-acetyl-beta-muramate => N-Acetylmuramic acid 6-phosphate. ATP + 1,6-Anhydro-N-acetyl-beta-muramate + H2O <=> ADP + N-Acetylmuramic acid 6-phosphate (R12755, EC 2.7.1.170). Catalysed by anhydro-N-acetylmuramic acid kinase: Echvi_0859.
* UDP-glucuronate => UDP-D-xylose. UDP-glucuronate <=> UDP-D-xylose + CO2 (R01384, EC 4.1.1.35). Catalysed by UDP-glucuronate decarboxylase: Echvi_3799.
* UDP-glucose <=> UDP-alpha-D-galactose (R00291, EC 5.1.3.2). Catalysed by UDP-glucose 4-epimerase: Echvi_1472.
* D-Glucosamine 6-phosphate => D-Fructose 6-phosphate. D-Glucosamine 6-phosphate + H2O <=> D-Fructose 6-phosphate + Ammonia (R00765, EC 3.5.99.6). Catalysed by glucosamine-6-phosphate deaminase: Echvi_3893, Echvi_4314.
* UDP-N-acetyl-alpha-D-glucosamine <=> UDP-N-acetyl-D-galactosamine (R00418, EC 5.1.3.7). Catalysed by UDP-N-acetylglucosamine/UDP-N-acetyl-alpha-D-glucosaminouronate 4-epimerase: Echvi_4409.
* UDP-N-acetyl-alpha-D-glucosamine <=> UDP-N-acetyl-D-mannosamine (R00420, EC 5.1.3.14). Catalysed by UDP-N-acetylglucosamine 2-epimerase (non-hydrolysing): Echvi_1489.
* N-Acetyl-D-glucosamine <=> N-Acetyl-D-mannosamine (R01207, EC 5.1.3.8). Catalysed by N-acylglucosamine 2-epimerase: Echvi_4339.
* N-Acetyl-D-glucosamine 6-phosphate => D-Glucosamine 6-phosphate. N-Acetyl-D-glucosamine 6-phosphate + H2O <=> D-Glucosamine 6-phosphate + Acetate (R02059, EC 3.5.1.25). Catalysed by N-acetylglucosamine-6-phosphate deacetylase: Echvi_4311.
* Chitobiose => N-Acetyl-D-glucosamine. Chitobiose + H2O <=> 2 N-Acetyl-D-glucosamine (R00022, EC 3.2.1.52). Catalysed by beta-N-acetylhexosaminidase: Echvi_0778, Echvi_2038; hexosaminidase: Echvi_0204, Echvi_2159, Echvi_2282, Echvi_2413, Echvi_4310.
* N-Acetylmuramic acid 6-phosphate <=> N-Acetyl-D-glucosamine 6-phosphate. (R)-Lactate + N-Acetyl-D-glucosamine 6-phosphate <=> N-Acetylmuramic acid 6-phosphate + H2O (R08555, EC 4.2.1.126). Catalysed by N-acetylmuramic acid 6-phosphate etherase: Echvi_0758, Echvi_2026.
* alpha-D-Glucose 6-phosphate <=> beta-D-Fructose 6-phosphate (R02740, EC 5.3.1.9). Catalysed by glucose-6-phosphate isomerase: Echvi_4036.
* alpha-D-Glucose 6-phosphate <=> D-Fructose 6-phosphate (R13199, EC 5.3.1.9). Catalysed by glucose-6-phosphate isomerase: Echvi_4036.
* D-Glucose 1-phosphate => dTDP-glucose. dTTP + D-Glucose 1-phosphate <=> Diphosphate + dTDP-glucose (R02328, EC 2.7.7.24). Catalysed by glucose-1-phosphate thymidylyltransferase: Echvi_2361.
* 1,4-beta-D-Xylan => D-Xylose. D-Xylose + 1,4-beta-D-Xylan <=> 1,4-beta-D-Xylan + H2O (R01433, EC 3.2.1.37). Catalysed by xylan 1,4-beta-xylosidase: Echvi_0908, Echvi_2673, Echvi_2746, Echvi_3730, Echvi_3777, Echvi_4241.
* Arabinan => L-Arabinose. Arabinan + H2O <=> Arabinan + L-Arabinose (R01762, EC 3.2.1.55). Catalysed by alpha-L-arabinofuranosidase: Echvi_0516, Echvi_1664; arabinoxylan arabinofuranohydrolase: Echvi_2672.
* D-Fructose => D-Fructose 6-phosphate. ATP + D-Fructose <=> ADP + D-Fructose 6-phosphate (R00760, EC 2.7.1.4). Catalysed by fructokinase: Echvi_2804.

Modules complete in this genome:
* UDP-Gal biosynthesis, Gal => UDP-Gal (M00554)
* UDP-GlcA/GalA biosynthesis, UDP-Glc => UDP-GlcA => UDP-GalA (M00999)
* GDP-Man biosynthesis, Fru-6P => GDP-Man (M01000)
